Arginine and proline metabolism in Mycoplasma hyopneumoniae 168
Subsystem of AGORA2 Mycoplasma hyopneumoniae 168, a genome-scale metabolic model of Mycoplasma hyopneumoniae 168, version 2.01. It holds 3 reactions and 3 genes.
Reactions are grouped by the subsystem they have in other AGORA2 strains.

- 5-Deoxyadenosine + Water → 5-deoxyribose + Adenine in the cytoplasm. 5-deoxyadenosine nuclosidase, no gene assigned.
- N(2)-acetyl-L-ornithine + Carbamoyl phosphate → N-Acetyl-L-citrulline + hydrogenphosphate in the cytoplasm. N-acetylornithine carbamoyltransferase (EC 2.1.3.9), encoded by MHP168_RS02330 or WP_014579860.1. MetaNetX MNXR8742.
- 5-Methylthioadenosine + Water → 5-Methylthio-D-ribose + Adenine in the cytoplasm. methylthioadenosine nucleosidase (EC 3.2.2.16), encoded by MHP168_RS02575 and MHP168_RS02575. MetaNetX MNXR3638.

Genes: MHP168_RS02330, WP_014579860.1, MHP168_RS02575